A KEGG organism pathway
Organism: Dyella telluris (Prokaryotes > Bacteria > other Gammaproteobacteria > Dyella)
The steps and any description are KEGG's general ones. This genome's genes are matched to them by orthology.

## Reaction sequence 1 (genes listed for only part of it)
(1) L-Tryptophan => L-Formylkynurenine. L-Tryptophan + Oxygen <=> L-Formylkynurenine (R00678, EC 1.13.11.11). Catalysed by tryptophan 2,3-dioxygenase: H8F01_06510.
(2) L-Formylkynurenine => L-Kynurenine. Reaction R01959. No gene is listed for this step.
(3) L-Kynurenine => 3-Hydroxy-L-kynurenine. L-Kynurenine + Oxygen + NADPH + H+ <=> 3-Hydroxy-L-kynurenine + NADP+ + H2O (R01960, EC 1.14.13.9). Catalysed by kynurenine 3-monooxygenase: H8F01_17260.
(4) 3-Hydroxy-L-kynurenine => 3-Hydroxyanthranilate. 3-Hydroxy-L-kynurenine + H2O <=> 3-Hydroxyanthranilate + L-Alanine (R02668, EC 3.7.1.3). Catalysed by kynureninase: kynU (H8F01_16075).
(5) 3-Hydroxyanthranilate => 2-Amino-3-carboxymuconate semialdehyde. 3-Hydroxyanthranilate + Oxygen <=> 2-Amino-3-carboxymuconate semialdehyde (R02665, EC 1.13.11.6). Catalysed by 3-hydroxyanthranilate 3,4-dioxygenase: H8F01_01095.
(6) 2-Amino-3-carboxymuconate semialdehyde => 2-Aminomuconate semialdehyde. 2-Amino-3-carboxymuconate semialdehyde <=> 2-Aminomuconate semialdehyde + CO2 (R04323, EC 4.1.1.45). Catalysed by aminocarboxymuconate-semialdehyde decarboxylase: H8F01_16085.
(7) 2-Aminomuconate semialdehyde => 2-Aminomuconate. 2-Aminomuconate semialdehyde + NAD+ + H2O <=> 2-Aminomuconate + H+ + NADH (R03889, EC 1.2.1.32). Catalysed by aminomuconate-semialdehyde/2-hydroxymuconate-6-semialdehyde dehydrogenase: H8F01_15810.

## Further reactions
* 3-Hydroxyanthranilate => Cinnavalininate. 2 3-Hydroxyanthranilate + 4 Oxygen <=> Cinnavalininate + 2 Superoxide + 2 Hydrogen peroxide + 2 H+ (R02670, EC 1.11.1.21, 1.11.1.6). Catalysed by catalase: H8F01_01370; catalase-peroxidase: katG (H8F01_03400).
* Indole-3-acetaldehyde => Indole-3-acetate. Indole-3-acetaldehyde + NAD+ + H2O <=> Indole-3-acetate + NADH + H+ (R02678, EC 1.2.1.3). Catalysed by aldehyde dehydrogenase (NAD+): H8F01_02015.
* (Indol-3-yl)acetamide => Indole-3-acetate. (Indol-3-yl)acetamide + H2O <=> Indole-3-acetate + Ammonia (R03096, EC 3.5.1.4). Catalysed by amidase: H8F01_20705.
* L-Formylkynurenine => Formylanthranilate. L-Formylkynurenine + H2O <=> Formylanthranilate + L-Alanine (R03936, EC 3.7.1.3). Catalysed by kynureninase: kynU.
* L-Kynurenine => Anthranilate. L-Kynurenine + H2O <=> Anthranilate + L-Alanine (R00987, EC 3.7.1.3). Catalysed by kynureninase: kynU.
* 2-Oxoadipate => Glutaryl-CoA. 2-Oxoadipate + CoA + NAD+ <=> Glutaryl-CoA + CO2 + NADH + H+ (R01933, EC 1.2.1.-). Catalysed by dihydrolipoyl dehydrogenase: lpdA (H8F01_12285), lpdA (H8F01_17745); 2-oxoglutarate dehydrogenase E2 component (dihydrolipoamide succinyltransferase): odhB (H8F01_17750).
* Glutaryl-CoA => Crotonoyl-CoA. Glutaryl-CoA + Electron-transferring flavoprotein <=> Crotonoyl-CoA + Reduced electron-transferring flavoprotein + CO2 (R02488, EC 1.3.8.6). Catalysed by glutaryl-CoA dehydrogenase: H8F01_16935.
* Crotonoyl-CoA => (S)-3-Hydroxybutanoyl-CoA. (S)-3-Hydroxybutanoyl-CoA <=> Crotonoyl-CoA + H2O (R03026, EC 4.2.1.17). Catalysed by 3-hydroxyacyl-CoA dehydrogenase / enoyl-CoA hydratase / 3-hydroxybutyryl-CoA epimerase: H8F01_21575.
* (S)-3-Hydroxybutanoyl-CoA => Acetoacetyl-CoA. (S)-3-Hydroxybutanoyl-CoA + NAD+ <=> Acetoacetyl-CoA + NADH + H+ (R01975, EC 1.1.1.35). Catalysed by 3-hydroxyacyl-CoA dehydrogenase / enoyl-CoA hydratase / 3-hydroxybutyryl-CoA epimerase: H8F01_21575.
* Acetoacetyl-CoA => Acetyl-CoA. 2 Acetyl-CoA <=> CoA + Acetoacetyl-CoA (R00238, EC 2.3.1.9). Catalysed by acetyl-CoA C-acetyltransferase: H8F01_10475, H8F01_16310, H8F01_19185.
* 2-Aminomuconate => gamma-Oxalocrotonate. 2-Aminomuconate + H2O <=> gamma-Oxalocrotonate + Ammonia (R03887, EC 3.5.99.5). Catalysed by 2-aminomuconate deaminase: H8F01_15800.
* 5-Hydroxyindoleacetaldehyde => 5-Hydroxyindoleacetate. 5-Hydroxyindoleacetaldehyde + NAD+ + H2O <=> 5-Hydroxyindoleacetate + H+ + NADH (R04903, EC 1.2.1.3). Catalysed by aldehyde dehydrogenase (NAD+): H8F01_02015.

This pathway is Tryptophan metabolism - Dyella telluris.
KEGG pathway dtl00380
Class: Metabolism > Amino acid metabolism
